Organism: Neorhizobium galegae bv. orientalis HAMBI 540, genome GCF_000731315.1 (Alphaproteobacteria); 1 of 2 orthologous groups of one pathway present.

- AsnB, Asparagine synthetase B (glutamine-hydrolyzing) (COG0367; EC 6.3.5.4): RG540_RS16495 (WP_038590114.1, 652 aa)
  L-aspartate + L-glutamine + ATP + H2O = L-asparagine + L-glutamate + AMP + diphosphate + H(+)
Not found in this genome: AsnA (COG2502)

Pathway or system: Asparagine biosynthesis.
